A KEGG organism pathway
Organism: Mycobacterium antarcticum (Prokaryotes > Bacteria > Actinomycetota > Mycolicibacterium)
The steps and any description are KEGG's general ones. This genome's genes are matched to them by orthology.
Only part of this genome's gene assignments is listed here.

Reactions
  Dolichyl phosphate D-mannose + [Protein]-L-serine <=> Dolichyl phosphate + G13027 (R07620, EC 2.4.1.109). Catalysed by dolichyl-phosphate-mannose-protein mannosyltransferase: TUM20985_11100.

This pathway is Other types of O-glycan biosynthesis - Mycobacterium antarcticum.
KEGG pathway myq00514
Class: Metabolism > Glycan biosynthesis and metabolism
